MapMan bin: Phytohormone action > abscisic acid > perception and signalling > receptor activities > cytoplasm-localized receptor complex > receptor component PYL/RCAR
Species: Allium sativum
Database: MapMan bin assignment (PLAZA 5.0)
Identifier: 11.1.2.1.1.1
Parent bin: Phytohormone action > abscisic acid > perception and signalling > receptor activities > cytoplasm-localized receptor complex

Genes assigned to this bin (10):
- Asa0G01320
- Asa2G07140
- Asa7G01917
- Asa7G03121
- Asa2G05545
- Asa8G04849
- Asa8G04850
- Asa7G04692
- Asa6G04005
- Asa7G01916
